Protein homeostasis > ubiquitin-proteasome system > ubiquitin-fold protein conjugation > CULLIN-based E3 ubiquitin ligase activities > CUL3-based E3 ubiquitin ligase complexes > BTB/POZ substrate adaptor component activities > substrate adaptor *(ARIA)
Solanum tuberosum, MapMan bin assignment (Mercator4 v7, UniTato)

Identifier: 19.2.2.12.4.2.21
Parent bin: Protein homeostasis > ubiquitin-proteasome system > ubiquitin-fold protein conjugation > CULLIN-based E3 ubiquitin ligase activities > CUL3-based E3 ubiquitin ligase complexes > BTB/POZ substrate adaptor component activities

Genes assigned to this bin (3):
- Soltu.DM.06G034740
- Soltu.DM.09G019780
- Soltu.DM.06G034720
